Protein homeostasis > ubiquitin-proteasome system > ubiquitin-fold protein conjugation > U-Box E3 ubiquitin ligase activities > group-II > E3 ubiquitin ligase
Solanum tuberosum, MapMan bin assignment (Mercator4 v7, UniTato)

Identifier: 19.2.2.10.2.12
Parent bin: Protein homeostasis > ubiquitin-proteasome system > ubiquitin-fold protein conjugation > U-Box E3 ubiquitin ligase activities > group-II

Genes assigned to this bin (4):
Soltu.DM.05G022260, Soltu.DM.11G015390, Soltu.DM.11G015400, Soltu.DM.04G005840
